A KEGG organism pathway
Organism: Nocardiopsis moroccensis ZS3416R2A (Prokaryotes > Bacteria > Actinomycetota > Streptosporangiales)
Genes are placed on KEGG's reference pathway by orthology. The organism may not use every step.
Only part of this genome's gene assignments is listed here.

Reactions
* N-Acetyl-alpha-D-glucosamine 1-phosphate => UDP-N-acetyl-alpha-D-glucosamine. UTP + N-Acetyl-alpha-D-glucosamine 1-phosphate <=> Diphosphate + UDP-N-acetyl-alpha-D-glucosamine (R00416, EC 2.7.7.23). Catalysed by bifunctional UDP-N-acetylglucosamine pyrophosphorylase / glucosamine-1-phosphate N-acetyltransferase: glmU (ACUKCB_17320).

Name of this pathway: O-Antigen nucleotide sugar biosynthesis - Nocardiopsis moroccensis ZS3416R2A
KEGG pathway nmor00541
Class: Metabolism > Glycan biosynthesis and metabolism
